Glycine biosynthesis in Photorhabdus temperata J3

Class: Amino-acid biosynthesis. Proteins placed by automatic annotation (unreviewed entries).

Sub-pathway: glycine from L-serine
Step 1 of 1: glycine hydroxymethyltransferase (EC 2.1.2.1). Genes: glyA (O185_07145, U7R075)
  (6R)-5,10-methylene-5,6,7,8-tetrahydrofolate + glycine + H2O = (6S)-5,6,7,8-tetrahydrofolate + L-serine [RHEA:15481]
